One subsystem of Gut microbiome atlas model msp_1841, a genome-scale metabolic model of unclassified Alistipes (metagenomic species pangenome msp_1841): 63 reactions.
The model file names no subsystems; reactions are grouped by the subsystem or pathway that their identifiers have in BiGG, VMH, KEGG or MetaCyc, so a group may be only a fragment of its pathway.

1. ATP phosphohydrolase (protein-secreting), EC 3.6.1.3, 3.6.1.5, 3.6.1.8, 3.6.1.15, 3.6.3.1, 3.6.3.2, 3.6.3.3, 3.6.3.4, 3.6.3.5, 3.6.3.6, 3.6.3.7, 3.6.3.8, 3.6.3.9, 3.6.3.10, 3.6.3.11, 3.6.3.12, 3.6.3.14, 3.6.3.15, 3.6.3.16, 3.6.3.17, 3.6.3.18, 3.6.3.19, 3.6.3.20, 3.6.3.21, 3.6.3.22, 3.6.3.23, 3.6.3.24, 3.6.3.25, 3.6.3.26, 3.6.3.27, 3.6.3.28, 3.6.3.29, 3.6.3.30, 3.6.3.31, 3.6.3.32, 3.6.3.33, 3.6.3.34, 3.6.3.35, 3.6.3.36, 3.6.3.37, 3.6.3.38, 3.6.3.39, 3.6.3.40, 3.6.3.41, 3.6.3.42, 3.6.3.43, 3.6.3.44, 3.6.3.46, 3.6.3.47, 3.6.3.48, 3.6.3.49, 3.6.3.50, 3.6.3.51, 3.6.3.52, 3.6.3.53, 3.6.4.1, 3.6.4.2, 3.6.4.3, 3.6.4.4, 3.6.4.5, 3.6.4.6, 3.6.4.7, 3.6.4.8, 3.6.4.9, 3.6.4.10, 3.6.4.11, 3.6.1.-
   H2O + ATP -> ADP + Phosphate + H+  (cytosol)

2. ATP pyrophosphohydrolase, EC 3.6.1.8
   H2O + ATP -> PPi + AMP  (cytosol)

3. ATP pyrophosphate-lyase (cyclizing), EC 4.6.1.1
   ATP -> PPi + cAMP  (cytosol)

4. Adenosine 3',5'-phosphate 5'-nucleotidohydrolase, EC 3.1.4.17
   H2O + cAMP -> AMP  (cytosol)

5. ATP:AMP phosphotransferase, EC 2.7.4.3
   ATP + AMP <-> 2 ADP  (cytosol)

6. Adenosine 5'-monophosphate phosphohydrolase, EC 3.1.3.5, 3.1.3.5
   H2O + AMP -> Phosphate + H+ + Adenosine  (cytosol)

7. ATP:adenosine 5'-phosphotransferase, EC 2.7.1.20, 2.7.1.74
   ATP + Adenosine -> ADP + AMP  (cytosol)

8. Adenosine:orthophosphate ribosyltransferase, EC 2.4.2.1
   Phosphate + H+ + Adenosine <-> Adenine + Ribose 1-phosphate  (cytosol)

9. AMP:pyrophosphate phosphoribosyltransferase, EC 2.4.2.7, 2.4.2.8
   PRPP + Adenine -> PPi + AMP  (cytosol)

10. Deoxyadenosine:orthophosphate ribosyltransferase, EC 2.4.2.1, 2.4.2.4
   Phosphate + H+ + Deoxyadenosine <-> Adenine + deoxyribose-1-phosphate  (cytosol)

11. Deoxyguanosine:orthophosphate ribosyltransferase, EC 2.4.2.1, 2.4.2.4
   Phosphate + H+ + Deoxyguanosine <-> Guanine + deoxyribose-1-phosphate  (cytosol)

12. GMP:pyrophosphate phosphoribosyltransferase, EC 2.4.2.7, 2.4.2.8, 2.4.2.22
   PRPP + Guanine -> PPi + GMP  (cytosol)

13. ATP:(d)GMP phosphotransferase, EC 2.7.4.8
   ATP + GMP <-> ADP + GDP  (cytosol)

14. Guanosine 5'-monophosphate phosphohydrolase, EC 3.1.3.5, 3.1.3.5
   H2O + GMP -> Phosphate + H+ + Guanosine  (cytosol)

15. guanosine:orthophosphate ribosyltransferase, EC 2.4.2.1, 2.4.2.15
   Phosphate + H+ + Guanosine <-> Guanine + Ribose 1-phosphate  (cytosol)

16. Guanine aminohydrolase, EC 3.5.4.3
   H2O + H+ + Guanine -> NH3 + XAN  (cytosol)

17. XMP:pyrophosphate phosphoribosyltransferase, EC 2.4.2.22, 2.4.2.8
   PRPP + XAN -> PPi + XMP  (cytosol)

18. IMP:NAD+ oxidoreductase, EC 1.1.1.205
   H2O + NAD + IMP <-> NADH + H+ + XMP  (cytosol)

19. Xanthosine-5'-phosphate:ammonia ligase (AMP-forming), EC 6.3.4.1, 6.3.5.2
   ATP + NH3 + XMP <-> PPi + AMP + H+ + GMP  (cytosol)

20. Xanthosine-5'-phosphate:L-glutamine amido-ligase (AMP-forming), EC 6.3.5.2
   H2O + ATP + L-Glutamine + XMP -> PPi + AMP + L-Glutamate + H+ + GMP  (cytosol)

21. Xanthosine 5'-phosphate phosphohydrolase, EC 3.1.3.5, 3.1.3.5
   H2O + XMP -> Phosphate + H+ + Xanthosine  (cytosol)

22. Xanthosine:orthophosphate ribosyltransferase, EC 2.4.2.1
   Phosphate + H+ + Xanthosine <-> XAN + Ribose 1-phosphate  (cytosol)

23. inosine:orthophosphate ribosyltransferase, EC 2.4.2.1, 2.4.2.15
   Phosphate + H+ + Inosine <-> HYXN + Ribose 1-phosphate  (cytosol)

24. IMP:pyrophosphate phosphoribosyltransferase, EC 2.4.2.8
   PRPP + HYXN -> PPi + IMP  (cytosol)

25. Inosine 5'-monophosphate phosphohydrolase, EC 3.1.3.5, 3.1.3.5
   H2O + IMP -> Phosphate + H+ + Inosine  (cytosol)

26. IMP 1,2-hydrolase (decyclizing), EC 3.5.4.10
   H2O + IMP <-> FAICAR  (cytosol)

27. IMP:L-aspartate ligase (GDP-forming), EC 6.3.4.4
   GTP + L-Aspartate + IMP <-> Phosphate + GDP + 2 H+ + Adenylosuccinate  (cytosol)

28. N6-(1,2-Dicarboxyethyl)AMP AMP-lyase, EC 4.3.2.2
   Adenylosuccinate <-> AMP + Fumarate  (cytosol)

29. 1-(5'-Phosphoribosyl)-5-amino-4-(N-succinocarboxamide)-imidazole, EC 4.3.2.2
   SAICAR <-> Fumarate + AICAR  (cytosol)

30. 10-Formyltetrahydrofolate:5'-phosphoribosyl-5-amino-4-, EC 2.1.2.3
   10-Formyltetrahydrofolate + AICAR -> Tetrahydrofolate + FAICAR  (cytosol)

31. Deoxyinosine:orthophosphate ribosyltransferase, EC 2.4.2.1, 2.4.2.4
   Phosphate + H+ + Deoxyinosine <-> HYXN + deoxyribose-1-phosphate  (cytosol)

32. P1,P4-Bis(5'-adenosyl) tetraphosphate nucleotidohydrolase, EC 3.6.1.17
   H2O + AppppA -> ATP + AMP  (cytosol)

33. ATP:nucleoside-diphosphate phosphatransferase, EC 2.7.4.6
   ATP + GDP <-> ADP + GTP  (cytosol)

34. ATP:nucleoside-diphosphate phosphatransferase, EC 2.7.4.6
   ATP + NDP <-> ADP + NTP  (cytosol)

35. Guanosine 5'-triphosphate pyrophosphohydrolase, EC 3.6.1.8, 3.6.1.19
   H2O + GTP -> PPi + GMP  (cytosol)

36. ATP:GTP 3'-pyrophosphotransferase, EC 2.7.6.5
   ATP + GTP -> AMP + Guanosine 5'-triphosphate,3'-diphosphate  (cytosol)

37. GTP:pyruvate O2-phosphotransferase, EC 2.7.1.40
   GDP + Phosphoenolpyruvate -> Pyruvate + GTP  (cytosol)

38. GTP pyrophosphate-lyase (cyclizing), EC 4.6.1.1, 4.6.1.2
   GTP -> PPi + cGMP  (cytosol)

39. 3'-Phosphoadenylylsulfate nucleotidohydrolase, EC 3.6.1.9, 3.6.2.2
   H2O + 3-phosphoadenylylsulfate -> Adenosine 3-5-bisphosphate + Sulfate + H+  (cytosol)

40. ATP:nucleoside-diphosphate phosphatransferase, EC 2.7.4.6
   ATP + IDP <-> ADP + ITP  (cytosol)

41. Inosine 5'-triphosphate pyrophosphohydrolase, EC 3.6.1.8, 3.6.1.19
   H2O + ITP -> PPi + IMP  (cytosol)

42. 5-Phosphoribosylamine:pyrophosphate phosphoribosyltransferase, EC 2.4.2.14
   H2O + L-Glutamine + PRPP -> PPi + L-Glutamate + 5-Phosphoribosylamine  (cytosol)

43. 5-Phospho-D-ribosylamine:glycine ligase (ADP-forming), EC 6.3.4.13
   ATP + Glycine + 5-Phosphoribosylamine -> ADP + Phosphate + H+ + GAR  (cytosol)

44. 10-Formyltetrahydrofolate:5'-phosphoribosylglycinamide, EC 2.1.2.2
   10-Formyltetrahydrofolate + GAR -> H+ + Tetrahydrofolate + N-Formyl-GAR  (cytosol)

45. 5'-Phosphoribosylformylglycinamide:L-glutamine amido-ligase, EC 6.3.5.3
   H2O + ATP + L-Glutamine + N-Formyl-GAR -> ADP + Phosphate + L-Glutamate + H+ + 5'-Phosphoribosylformylglycinamidine  (cytosol)

46. 2-(Formamido)-N1-(5-phosphoribosyl)acetamidine cyclo-ligase, EC 6.3.3.1
   ATP + 5'-Phosphoribosylformylglycinamidine <-> ADP + Phosphate + H+ + AIR  (cytosol)

47. XTP pyrophosphohydrolase, EC 3.6.1.19
   H2O + XTP -> PPi + XMP  (cytosol)

48. ATP:nucleoside-diphosphate phosphatransferase, EC 2.7.4.6
   ATP + dIDP <-> ADP + dITP  (cytosol)

49. 2'-Deoxyinosine-5'-triphosphate pyrophosphohydrolase, EC 3.6.1.19
   H2O + dITP -> PPi + dIMP  (cytosol)

50. 2',3'-Cyclic AMP 3'-nucleotidohydrolase, EC 3.1.4.16
   H2O + 2',3'-Cyclic AMP -> 3'-AMP  (cytosol)

51. 3'-Adenosine monophosphate phosphohydrolase, EC 3.1.3.6
   H2O + 3'-AMP -> Phosphate + H+ + Adenosine  (cytosol)

52. 1-(5-Phosphoribosyl)-5-amino-4-carboxyimidazole:L-aspartate ligase, EC 6.3.2.6
   ATP + L-Aspartate + 5'-Phosphoribosyl-4-carboxy-5-aminoimidazole -> ADP + Phosphate + 2 H+ + SAICAR  (cytosol)

53. 2',3'-Cyclic GMP 3'-nucleotidohydrolase, EC 3.1.4.16
   H2O + 2',3'-Cyclic GMP -> Gp  (cytosol)

54. Guanosine 3'-phosphate phosphohydrolase, EC 3.1.3.6
   H2O + Gp -> Phosphate + H+ + Guanosine  (cytosol)

55. 5-carboxyamino-1-(5-phospho-D-ribosyl)imidazole carboxymutase, EC 5.4.99.18
   5'-Phosphoribosyl-4-carboxy-5-aminoimidazole -> H+ + 5-phosphoribosyl-5-carboxyaminoimidazole  (cytosol)

56. Ribonucleotide reductase: GDP, EC 1.17.4.1
   GDP + trdrd -> H2O + dGDP + trdox  (cytosol)

57. ATP:nucleoside-diphosphate phosphatransferase, EC 2.7.4.6
   ATP + dGDP <-> ADP + dGTP  (cytosol)

58. 2'-Deoxyguanosine 5'-triphosphate pyrophosphohydrolase, EC 3.6.1.19
   H2O + dGTP -> PPi + dGMP  (cytosol)

59. 2'-Deoxyguanosine 5'-monophosphate phosphohydrolase, EC 3.1.3.5, 3.1.3.5
   H2O + dGMP -> Phosphate + H+ + Deoxyguanosine  (cytosol)

60. dGTP triphosphohydrolase, EC 3.1.5.1
   H+ + Deoxyguanosine + Triphosphate -> H2O + dGTP  (cytosol)

61. ATP:(d)GMP phosphotransferase, EC 2.7.4.12, 2.7.4.8
   ATP + dGMP <-> ADP + dGDP  (cytosol)

62. dATP:pyruvate O2-phosphotransferase, EC 2.7.1.40
   Phosphoenolpyruvate + dGDP -> Pyruvate + dGTP  (cytosol)

63. Ribonucleotide reductase: GTP, EC 1.17.4.2
   GTP + trdrd -> H2O + dGTP + trdox  (cytosol)

Subsystem: Purine metabolism